A KEGG organism pathway
Organism: Neisseria flavescens (Prokaryotes > Bacteria > Betaproteobacteria > Neisseria)
Genes are placed on KEGG's reference pathway by orthology. The organism may not use every step.

## Reaction sequence 1
Step 1: D-Glucose 1-phosphate => dTDP-glucose. dTTP + D-Glucose 1-phosphate <=> Diphosphate + dTDP-glucose (R02328, EC 2.7.7.24). Catalysed by glucose-1-phosphate thymidylyltransferase: rfbA (FAH67_08985).
Step 2: dTDP-glucose => dTDP-4-oxo-6-deoxy-D-glucose. dTDP-glucose <=> dTDP-4-oxo-6-deoxy-D-glucose + H2O (R06513, EC 4.2.1.46). Catalysed by dTDP-glucose 4,6-dehydratase: rfbB (FAH67_08990).
Step 3: dTDP-4-oxo-6-deoxy-D-glucose <=> dTDP-4-dehydro-beta-L-rhamnose (R06514, EC 5.1.3.13). Catalysed by dTDP-4-dehydrorhamnose 3,5-epimerase: rfbC (FAH67_08980).
Step 4: dTDP-4-dehydro-beta-L-rhamnose => dTDP-L-rhamnose. dTDP-L-rhamnose + NADP+ <=> dTDP-4-dehydro-beta-L-rhamnose + NADPH + H+ (R02777, EC 1.1.1.133). Catalysed by dTDP-4-dehydrorhamnose reductase: rfbD (FAH67_04660).

## Further reactions
  UDP-N-acetyl-alpha-D-glucosamine => UDP-2-acetamido-4-dehydro-2,6-dideoxyglucose. UDP-N-acetyl-alpha-D-glucosamine <=> UDP-2-acetamido-4-dehydro-2,6-dideoxyglucose + H2O (R10266, EC 4.2.1.135). Catalysed by UDP-N-acetylglucosamine 4,6-dehydratase: FAH67_11190.
  CDP-4-dehydro-6-deoxy-D-glucose => CDP-4-dehydro-3,6-dideoxy-D-glucose. CDP-4-dehydro-3,6-dideoxy-D-glucose + NAD+ + H2O <=> CDP-4-dehydro-6-deoxy-D-glucose + NADH + H+ (R03391, EC 1.17.1.1). Catalysed by CDP-4-dehydro-6-deoxyglucose reductase, E3: FAH67_05465.
  CDP-4-dehydro-6-deoxy-D-glucose => CDP-4-dehydro-3,6-dideoxy-D-glucose. CDP-4-dehydro-3,6-dideoxy-D-glucose + NADP+ + H2O <=> CDP-4-dehydro-6-deoxy-D-glucose + NADPH + H+ (R03392, EC 1.17.1.1). Catalysed by CDP-4-dehydro-6-deoxyglucose reductase, E3: FAH67_05465.
  UDP-N-acetyl-alpha-D-glucosamine => UDP-N-acetyl-2-amino-2-deoxy-D-glucuronate. UDP-N-acetyl-alpha-D-glucosamine + 2 NAD+ + H2O <=> UDP-N-acetyl-2-amino-2-deoxy-D-glucuronate + 2 NADH + 2 H+ (R00421, EC 1.1.1.136). Catalysed by UDP-N-acetyl-D-glucosamine dehydrogenase: FAH67_11225.
  D-Glucose 1-phosphate <=> UDP-glucose. UTP + D-Glucose 1-phosphate <=> Diphosphate + UDP-glucose (R00289, EC 2.7.7.9). Catalysed by UTP--glucose-1-phosphate uridylyltransferase: galU (FAH67_05560).
  N-Acetyl-alpha-D-glucosamine 1-phosphate => UDP-N-acetyl-alpha-D-glucosamine. UTP + N-Acetyl-alpha-D-glucosamine 1-phosphate <=> Diphosphate + UDP-N-acetyl-alpha-D-glucosamine (R00416, EC 2.7.7.23). Catalysed by bifunctional UDP-N-acetylglucosamine pyrophosphorylase / glucosamine-1-phosphate N-acetyltransferase: glmU (FAH67_09660).

Name of this pathway: O-Antigen nucleotide sugar biosynthesis - Neisseria flavescens
KEGG pathway nfv00541
Class: Metabolism > Glycan biosynthesis and metabolism

## Modules complete in this genome
  CMP-KDO biosynthesis, ribulose-5P => CMP-KDO (M00063)
  ADP-LDmanHep biosynthesis, sedoheptulose-7P => ADP-LDmanHep (M00064)
  dTDP-L-Rha biosynthesis, Glc-1P => dTDP-L-Rha (M00793)
